Organism: Cellulomonas terrae. Proteins placed by automatic annotation (unreviewed entries).

Sub-pathway: L-cysteine from L-homocysteine and L-serine
Step 1 of 2: cystathionine beta-synthase (EC 4.2.1.22). Genes: CTE05_16400 (A0A511JKC6)
  L-homocysteine + L-serine = L,L-cystathionine + H2O [RHEA:10112]

Pathway: L-cysteine biosynthesis (amino-acid biosynthesis) in Cellulomonas terrae.
